Anaplerotic Reactions in Bifidobacterium subtile LMG 11597
Subsystem of EMBL GEMs Bifidobacterium subtile LMG 11597, a genome-scale metabolic model of Bifidobacterium subtile LMG 11597. It holds 3 reactions and 3 genes.
The model file names no subsystems; reactions are grouped by the subsystem or pathway that their identifiers have in BiGG, VMH, KEGG or MetaCyc, so a group may be only a fragment of its pathway.

1. Inorganic diphosphatase (PPA), EC 3.6.1.1
   H2O + Diphosphate => H+ + 2 Phosphate  (cytosol)
   Genes: WP_024462856.1 or WP_024463150.1

2. Inorganic triphosphatase (PPA2), EC 3.6.1.25
   H2O + Inorganic triphosphate => H+ + Phosphate + Diphosphate  (cytosol)
   Genes: WP_024462856.1

3. Phosphoenolpyruvate carboxylase (PPC), EC 4.1.1.31
   CO2 + H2O + Phosphoenolpyruvate => H+ + Oxaloacetate + Phosphate  (cytosol)
   Genes: WP_033503115.1